Organism: Temnothorax longispinosus. Proteins placed by automatic annotation (unreviewed entries).

Member: alpha-1,3-mannosyl-glycoprotein 2-beta-N-acetylglucosaminyltransferase (EC 2.4.1.101). Genes: DBV15_06373 (A0A4S2L1D8)
  N(4)-(alpha-D-Man-(1->3)-[alpha-D-Man-(1->3)-[alpha-D-Man-(1->6)]-alpha-D-Man-(1->6)]-beta-D-Man-(1->4)-beta-D-GlcNAc-(1->4)-beta-D-GlcNAc)-L-asparaginyl-[protein] (N-glucan mannose isomer 5A1,2) + UDP-N-acetyl-alpha-D-glucosamine = N(4)-{beta-D-GlcNAc-(1->2)-alpha-D-Man-(1->3)-[alpha-D-Man-(1->3)-[alpha-D-Man-(1->6)]-alpha-D-Man-(1->6)]-beta-D-Man-(1->4)-beta-D-GlcNAc-(1->4)-beta-D-GlcNAc}-L-asparaginyl-[protein] + UDP + H(+) [RHEA:11456]
Member: alpha-1,6-mannosyl-glycoprotein 2-beta-N-acetylglucosaminyltransferase (EC 2.4.1.143). Genes: DBV15_03427 (A0A4S2KER6)
  an N(4)-{beta-D-GlcNAc-(1->2)-alpha-D-Man-(1->3)-[alpha-D-Man-(1->6)]-beta-D-Man-(1->4)-beta-D-GlcNAc-(1->4)-beta-D-GlcNAc}-L-asparaginyl-[protein] + UDP-N-acetyl-alpha-D-glucosamine = N(4)-{beta-D-GlcNAc-(1->2)-alpha-D-Man-(1->3)-[beta-D-GlcNAc-(1->2)-alpha-D-Man-(1->6)]-beta-D-Man-(1->4)-beta-D-GlcNAc-(1->4)-beta-D-GlcNAc}-L-asparaginyl-[protein] + UDP + H(+) [RHEA:12941]
Member: glycoprotein 6-alpha-L-fucosyltransferase (EC 2.4.1.68). Genes: DBV15_11143 (A0A4S2K0M6)
  N(4)-{beta-D-GlcNAc-(1->2)-alpha-D-Man-(1->3)-[beta-D-GlcNAc-(1->2)-alpha-D-Man-(1->6)]-beta-D-Man-(1->4)-beta-D-GlcNAc-(1->4)-beta-D-GlcNAc}-L-asparaginyl-[protein] + GDP-beta-L-fucose = an N(4)-{beta-D-GlcNAc-(1->2)-alpha-D-Man-(1->3)-[beta-D-GlcNAc-(1->2)-alpha-D-Man-(1->6)]-beta-D-Man-(1->4)-beta-D-GlcNAc-(1->4)-[alpha-L-Fuc-(1->6)]-beta-D-GlcNAc}-L-asparaginyl-[protein] + GDP + H(+) [RHEA:12985]
Member: UDP-N-acetylglucosamine--dolichyl-phosphate N-acetylglucosaminephosphotransferase (EC 2.7.8.15). Genes: DBV15_00698 (A0A4S2KNB9)
  a di-trans,poly-cis-dolichyl phosphate + UDP-N-acetyl-alpha-D-glucosamine = an N-acetyl-alpha-D-glucosaminyl-diphospho-di-trans,poly-cis-dolichol + UMP [RHEA:13289]
Member: xylosylprotein 4-beta-galactosyltransferase (EC 2.4.1.133). Genes: DBV15_07938 (A0A4S2KWQ2)
  3-O-(beta-D-xylosyl)-L-seryl-[protein] + UDP-alpha-D-galactose = 3-O-(beta-D-galactosyl-(1->4)-beta-D-xylosyl)-L-seryl-[protein] + UDP + H(+) [RHEA:15297]
Member: dolichyl-phosphate-mannose--protein mannosyltransferase (EC 2.4.1.109). Genes: DBV15_11300 (A0A4S2K9Z5), DBV15_09563 (A0A4S2L6S0), DBV15_06193 (A0A4V3SAQ4)
  a di-trans,poly-cis-dolichyl beta-D-mannosyl phosphate + L-seryl-[protein] = 3-O-(alpha-D-mannosyl)-L-seryl-[protein] + a di-trans,poly-cis-dolichyl phosphate + H(+) [RHEA:17377]
  a di-trans,poly-cis-dolichyl beta-D-mannosyl phosphate + L-threonyl-[protein] = 3-O-(alpha-D-mannosyl)-L-threonyl-[protein] + a di-trans,poly-cis-dolichyl phosphate + H(+) [RHEA:53396]
Member: dolichyl-diphosphooligosaccharide--protein glycotransferase (EC 2.4.99.18). Genes: DBV15_08880 (A0A4V3SA74)
  a di-trans,poly-cis-dolichyl diphosphooligosaccharide + L-asparaginyl-[protein] = N(4)-(oligosaccharide-(1->4)-N-acetyl-beta-D-glucosaminyl-(1->4)-N-acetyl-beta-D-glucosaminyl)-L-asparaginyl-[protein] + a di-trans,poly-cis-dolichyl diphosphate + H(+) [RHEA:22980]
Member: galactosylgalactosylxylosylprotein 3-beta-glucuronosyltransferase (EC 2.4.1.135). Genes: DBV15_05500 (A0A4S2KBN4), DBV15_02827 (A0A4S2L8U7)
  3-O-(beta-D-galactosyl-(1->3)-beta-D-galactosyl-(1->4)-beta-D-xylosyl)-L-seryl-[protein] + UDP-alpha-D-glucuronate = 3-O-(beta-D-GlcA-(1->3)-beta-D-Gal-(1->3)-beta-D-Gal-(1->4)-beta-D-Xyl)-L-seryl-[protein] + UDP + H(+) [RHEA:24168]
Member: GDP-Man:Man1GlcNAc2-PP-dolichol alpha-1,3-mannosyltransferase (EC 2.4.1.132); GDP-Man:Man2GlcNAc2-PP-dolichol alpha-1,6-mannosyltransferase (EC 2.4.1.257). Genes: DBV15_06465 (A0A4V6RGM6)
  a beta-D-Man-(1->4)-beta-D-GlcNAc-(1->4)-alpha-D-GlcNAc-diphospho-di-trans,poly-cis-dolichol + GDP-alpha-D-mannose = an alpha-D-Man-(1->3)-beta-D-Man-(1->4)-beta-D-GlcNAc-(1->4)-alpha-D-GlcNAc-diphospho-di-trans,poly-cis-dolichol + GDP + H(+) [RHEA:29515]
  an alpha-D-Man-(1->3)-beta-D-Man-(1->4)-beta-D-GlcNAc-(1->4)-alpha-D-GlcNAc-diphospho-di-trans,poly-cis-dolichol + GDP-alpha-D-mannose = an alpha-D-Man-(1->3)-[alpha-D-Man-(1->6)]-beta-D-Man-(1->4)-beta-D-GlcNAc-(1->4)-alpha-D-GlcNAc-diphospho-di-trans,poly-cis-dolichol + GDP + H(+) [RHEA:29519]
Member. Genes: DBV15_10833 (A0A4S2JRN7)
  3-O-[beta-D-Xyl-(1->4)-Rib-ol-P-Rib-ol-P-3-beta-D-GalNAc-(1->3)-beta-D-GlcNAc-(1->4)-(O-6-P-alpha-D-Man)]-Thr-[protein] + UDP-alpha-D-glucuronate = 3-O-[beta-D-GlcA-(1->3)-beta-D-Xyl-(1->4)-Rib-ol-P-Rib-ol-P-3-beta-D-GalNAc-(1->3)-beta-D-GlcNAc-(1->4)-(O-6-P-alpha-D-Man)]-Thr-[protein] + UDP + H(+) [RHEA:46860]
Member: polypeptide N-acetylgalactosaminyltransferase (EC 2.4.1.41). Genes: DBV15_02051 (A0A4S2KJ14), DBV15_01864 (A0A4S2KV95)
  L-threonyl-[protein] + UDP-N-acetyl-alpha-D-galactosamine = a 3-O-[N-acetyl-alpha-D-galactosaminyl]-L-threonyl-[protein] + UDP + H(+) [RHEA:52424]
  L-seryl-[protein] + UDP-N-acetyl-alpha-D-galactosamine = a 3-O-[N-acetyl-alpha-D-galactosaminyl]-L-seryl-[protein] + UDP + H(+) [RHEA:23956]
Member: ditrans,polycis-polyprenyl diphosphate synthase [(2E,6E)-farnesyl diphosphate specific] (EC 2.5.1.87). Genes: DBV15_11456 (A0A4S2KL39)
  n isopentenyl diphosphate + (2E,6E)-farnesyl diphosphate = a di-trans,poly-cis-polyprenyl diphosphate + n diphosphate [RHEA:53008]
Member: dolichyl-phosphate-mannose--protein mannosyltransferase (EC 2.4.1.109). Genes: DBV15_05537 (A0A4S2JA58), DBV15_07995 (A0A4S2KHJ4), DBV15_01633 (A0A4S2L254)
  a di-trans,poly-cis-dolichyl beta-D-mannosyl phosphate + L-threonyl-[protein] = 3-O-(alpha-D-mannosyl)-L-threonyl-[protein] + a di-trans,poly-cis-dolichyl phosphate + H(+) [RHEA:53396]
  a di-trans,poly-cis-dolichyl beta-D-mannosyl phosphate + L-seryl-[protein] = 3-O-(alpha-D-mannosyl)-L-seryl-[protein] + a di-trans,poly-cis-dolichyl phosphate + H(+) [RHEA:17377]
Member. Genes: DBV15_09711 (A0A4S2KEJ7)
  N(4)-(alpha-D-Man-(1->2)-alpha-D-Man-(1->2)-alpha-D-Man-(1->3)-[alpha-D-Man-(1->2)-alpha-D-Man-(1->3)-[alpha-D-Man-(1->2)-alpha-D-Man-(1->6)]-alpha-D-Man-(1->6)]-beta-D-Man-(1->4)-beta-D-GlcNAc-(1->4)-beta-D-GlcNAc)-L-asparaginyl-[protein] (N-glucan mannose isomer 9A1,2,3B1,2,3) + UDP-alpha-D-glucose = N(4)-(alpha-D-Glc-(1->3)-alpha-D-Man-(1->2)-alpha-D-Man-(1->2)-alpha-D-Man-(1->3)-[alpha-D-Man-(1->2)-alpha-D-Man-(1->3)-[alpha-D-Man-(1->2)-alpha-D-Man-(1->6)]-alpha-D-Man-(1->6)]-beta-D-Man-(1->4)-beta-D-GlcNAc-(1->4)-beta-D-GlcNAc)-L-asparaginyl-[protein] + UDP + H(+) [RHEA:61304]
Member: peptide-O-fucosyltransferase (EC 2.4.1.221). Genes: DBV15_09503 (A0A4V3S8V9)
  L-seryl-[protein] + GDP-beta-L-fucose = 3-O-(alpha-L-fucosyl)-L-seryl-[protein] + GDP + H(+) [RHEA:63644]
  L-threonyl-[protein] + GDP-beta-L-fucose = 3-O-(alpha-L-fucosyl)-L-threonyl-[protein] + GDP + H(+) [RHEA:70491]
Member. Genes: DBV15_01471 (A0A4S2KTR0)
  (R)-4'-phospho-S-sulfopantetheine + H2O = (R)-S-sulfopantetheine + phosphate [RHEA:68340]
Member: polyprenal reductase (EC 1.3.1.94). Genes: DBV15_08941 (A0A4S2JB02)
  a di-trans,poly-cis-dolichal + NADP(+) = a di-trans,poly-cis-polyprenal + NADPH + H(+) [RHEA:80727]
Other members. Genes: DBV15_02883 (A0A4S2JLC3), DBV15_07500 (A0A4S2JPE4), DBV15_02339 (A0A4S2JRU2), DBV15_03889 (A0A4S2JRX7), DBV15_05625 (A0A4S2JZU4), DBV15_08818 (A0A4S2K9G5), DBV15_08804 (A0A4S2KB24), DBV15_04070 (A0A4S2KBC6), DBV15_00173 (A0A4S2KDR5), DBV15_00180 (A0A4S2KDX5), DBV15_08238 (A0A4S2KFS9), DBV15_10810 (A0A4S2KGG5), DBV15_01735 (A0A4S2KMQ2), DBV15_08966 (A0A4S2KP92), DBV15_08545 (A0A4S2KTY1), DBV15_02445 (A0A4S2KVT4), DBV15_10958 (A0A4S2KXB8), DBV15_12093 (A0A4S2KXD3), DBV15_01358 (A0A4S2KZD5), DBV15_03570 (A0A4S2L0R2), DBV15_02448 (A0A4S2L185), DBV15_07277 (A0A4S2L6J2), DBV15_09756 (A0A4S2L7A4)

Pathway: protein glycosylation (protein modification) in Temnothorax longispinosus.
